# RNA processing > organelle machinery > plastidial mRNA stabilisation

Organism: Malus domestica
Source: MapMan bin assignment (PLAZA 5.0)

RNA processing > organelle machinery > plastidial mRNA stabilisation > ribonucleoprotein (CP29) (1):
MD04G1096600

RNA processing > organelle machinery > plastidial mRNA stabilisation > ribonucleoprotein (CP31) (4):
- MD09G1020400
- MD14G1167800
- MD17G1020900
- MD06G1162000

RNA processing > organelle machinery > plastidial mRNA stabilisation > ribonucleoprotein (CP33a) (2):
- MD14G1041200
- MD12G1042000

RNA processing > organelle machinery > plastidial mRNA stabilisation > ribonucleoprotein (CP33b) (1):
MD06G1035700

Identifier: 16.11.2
Parent bin: RNA processing > organelle machinery
Child terms with annotated genes: RNA processing > organelle machinery > plastidial mRNA stabilisation > ribonucleoprotein (CP29) (1); RNA processing > organelle machinery > plastidial mRNA stabilisation > ribonucleoprotein (CP31) (4); RNA processing > organelle machinery > plastidial mRNA stabilisation > ribonucleoprotein (CP33a) (2); RNA processing > organelle machinery > plastidial mRNA stabilisation > ribonucleoprotein (CP33b) (1)
